L-phenylalanine biosynthesis in Nocardia ignorata

Class: Amino-acid biosynthesis. Proteins placed by automatic annotation (unreviewed entries).

Sub-pathway: phenylpyruvate from prephenate
Step 1 of 1: prephenate dehydratase (EC 4.2.1.51). Genes: pheA (DFR75_106236, A0A4R6P3S5)
  prephenate + H(+) = 3-phenylpyruvate + CO2 + H2O [RHEA:21648]
